N(7)-methylguanine-tRNA biosynthesis in Roseburia hominis A2-183

Class: tRNA modification. Proteins placed by automatic annotation (unreviewed entries).

Member: tRNA (guanine(46)-N(7))-methyltransferase (EC 2.1.1.33). Genes: trmB (RHOM_16750, G2T515)
  guanosine(46) in tRNA + S-adenosyl-L-methionine = N(7)-methylguanosine(46) in tRNA + S-adenosyl-L-homocysteine [RHEA:42708]
